# Protein modification > phosphorylation > protein aspartate phosphatase superfamily > FCP phosphatase families > subcluster B phosphatase

Organism: Medicago truncatula
Source: MapMan bin assignment (PLAZA 5.0)

Genes assigned to this bin (5):
Medtr2g049420, Medtr3g006690, Medtr5g045920, Medtr3g085400, Medtr3g085395

Identifier: 18.4.26.1.1
Parent bin: Protein modification > phosphorylation > protein aspartate phosphatase superfamily > FCP phosphatase families
